Phospholipid biosynthesis in Pukyongiella litopenaei SH-1

Genome GCF_003008555.2 (Alphaproteobacteria); 7 of 8 orthologous groups present.

- PlsB, Glycerol-3-phosphate O-acyltransferase (COG2937; EC 2.3.1.15): C6Y53_RS10665 (WP_106472421.1, 476 aa)
- PlsC, 1-acyl-sn-glycerol-3-phosphate acyltransferase (COG0204; EC 2.3.1.51): C6Y53_RS08085 (WP_106471969.1, 246 aa), C6Y53_RS18605 (WP_106473788.1, 284 aa)
- CdsA, CDP-diglyceride synthetase (COG0575; EC 2.7.7.41): C6Y53_RS16745 (WP_106474156.1, 263 aa)
- Cls, Phosphatidylserine/phosphatidylglycerophosphate/cardiolipin synthase (COG1502; EC 2.7.8.8): C6Y53_RS18295 (WP_106473730.1, 470 aa)
- Psd, Phosphatidylserine decarboxylase (COG0688; EC 4.1.1.65): C6Y53_RS05890 (WP_211299519.1, 223 aa)
- PgsA, Phosphatidylglycerophosphate synthase (COG0558; EC 2.7.8.5): C6Y53_RS02255 (WP_106473915.1, 215 aa), C6Y53_RS12135 (WP_106472659.1, 221 aa)
- PgpA, Phosphatidylglycerophosphatase A (COG1267; EC 3.1.3.27): C6Y53_RS18380 (WP_106473746.1, 166 aa)
Not found in this genome: PgpB (COG0671)
